Organism: Acidiluteibacter ferrifornacis. Proteins placed by automatic annotation (unreviewed entries).

Other members. Genes: GQN54_06475 (A0A6N9NGI6)

Pathway: DNA replication (genetic information processing) in Acidiluteibacter ferrifornacis.
